Organism: Sphingomonas changbaiensis NBRC 104936. Proteins placed by automatic annotation (unreviewed entries).

Sub-pathway: isocitrate from oxaloacetate
Step 1 of 2: citrate synthase (unknown stereospecificity) (EC 2.3.3.16); citrate (Si)-synthase (EC 2.3.3.1). Genes: gltA (SCH01S_03_00380, A0A0E9MKK2)
  oxaloacetate + acetyl-CoA + H2O = citrate + CoA + H(+) [RHEA:16845]
Step 2 of 2: aconitate hydratase (EC 4.2.1.3); 2-methylisocitrate dehydratase (EC 4.2.1.99). Genes: acnA (SCH01S_29_00180, A0A0E9MQB8)
  citrate = D-threo-isocitrate [RHEA:10336]
  (2S,3R)-3-hydroxybutane-1,2,3-tricarboxylate = 2-methyl-cis-aconitate + H2O [RHEA:17941]

Sub-pathway: succinate from succinyl-CoA (ligase route)
Step 1 of 1: succinate--CoA ligase (ADP-forming) (EC 6.2.1.5); succinate--CoA ligase (GDP-forming) (EC 6.2.1.4). Genes: sucD (SCH01S_32_00490, A0A0E9MP27)
  succinate + ATP + CoA = succinyl-CoA + ADP + phosphate [RHEA:17661]
  GTP + succinate + CoA = succinyl-CoA + GDP + phosphate [RHEA:22120]
Step 1 of 1: succinate--CoA ligase (ADP-forming) (EC 6.2.1.5); succinate--CoA ligase (GDP-forming) (EC 6.2.1.4); malate--CoA ligase (EC 6.2.1.9). Genes: sucC (SCH01S_48_01370, A0A0E9MRU4)
  succinate + ATP + CoA = succinyl-CoA + ADP + phosphate [RHEA:17661]
  GTP + succinate + CoA = succinyl-CoA + GDP + phosphate [RHEA:22120]
  (S)-malate + ATP + CoA = (S)-malyl-CoA + ADP + phosphate [RHEA:26193]

Sub-pathway: fumarate from succinate (eukaryal route)
Step 1 of 1: succinate dehydrogenase (EC 1.3.5.1). Genes: sdhA (SCH01S_29_01210, A0A0E9MNV2), sdhB (SCH01S_52_00830, A0A0E9MUW0)
  a quinone + succinate = fumarate + a quinol [RHEA:40523]

Sub-pathway: (S)-malate from fumarate
Step 1 of 1: fumarate hydratase (EC 4.2.1.2). Genes: fumC (SCH01S_46_00280, A0A0E9MT58)
  (S)-malate = fumarate + H2O [RHEA:12460]

Not placed at a step:
Other members. Genes: sdhD (SCH01S_29_01220, A0A0E9MPL7)

Pathway: tricarboxylic acid cycle (carbohydrate metabolism) in Sphingomonas changbaiensis NBRC 104936.
